# Nucleotide excision repair - Bartonella vinsonii subsp. berkhoffii
KEGG pathway bvn03420
Organism: Bartonella vinsonii subsp. berkhoffii (Prokaryotes > Bacteria > Alphaproteobacteria > Bartonella)
The steps and any description are KEGG's general ones. This genome's genes are matched to them by orthology.
Class: Genetic Information Processing > Replication and repair

Nucleotide excision repair (NER) is a mechanism to recognize and repair bulky DNA damage caused by compounds, environmental carcinogens, and exposure to UV-light. In humans hereditary defects in the NER pathway are linked to at least three diseases: xeroderma pigmentosum (XP), Cockayne syndrome (CS), and trichothiodystrophy (TTD). The repair of damaged DNA involves at least 30 polypeptides within two different sub-pathways of NER known as transcription-coupled repair (TCR-NER) and global genome repair (GGR-NER). TCR refers to the expedited repair of lesions located in the actively transcribed strand of genes by RNA polymerase II (RNAP II). In GGR-NER the first step of damage recognition involves XPC-hHR23B complex together with XPE complex (in prokaryotes, uvrAB complex). The following steps of GGR-NER and TCR-NER are similar.

Genes
* mfd (BVwin_07790): transcription-repair coupling factor (superfamily II helicase) [K03723; EC 5.6.2.4]
* uvrA (BVwin_08900): excinuclease ABC subunit [K03701]
* uvrB (BVwin_10030): excinuclease ABC subunit [K03702]
* uvrC (BVwin_04940): excinuclease ABC subunit [K03703]
